Organism: Schrenkiella parvula
Source: MapMan bin assignment (PLAZA 5.0)

Subgroup 1 (9):
Sp1g38310, Sp7g27620, Sp3g19220, Sp1g28580, Sp7g24080, Sp4g05470, Sp5g28670, Sp6g18360, Sp7g01490

Subgroup 2 (18):
Sp1g03970, Sp1g05920, Sp1g07610, Sp2g00950, Sp2g29600, Sp2g29810, Sp3g04970, Sp3g06890, Sp3g11740, Sp3g27060, Sp4g12600, Sp4g14860, Sp5g11870, Sp6g09370, Sp6g17020, Sp7g24840, Sp7g34810, SpUn0004_0010

Subgroup 3 (9):
Sp6g06760, Sp7g12560, Sp6g29320, Sp7g22060, Sp1g39720, Sp5g34710, Sp5g25510, Sp5g24270, Sp3g13430

Subgroup 4 (10):
Sp5g10640, Sp3g03720, Sp7g00140, Sp3g20180, Sp5g13770, Sp6g17450, Sp6g20010, Sp3g16790, Sp2g00080, Sp2g20250

MapMan bin: Protein modification > phosphorylation > STE protein kinase superfamily
Identifier: 18.4.2
Parent bin: Protein modification > phosphorylation
Child terms with annotated genes: Protein modification > phosphorylation > STE protein kinase superfamily > protein kinase (MAPKK) (9); Protein modification > phosphorylation > STE protein kinase superfamily > protein kinase (MAP3K-MEKK) (18); Protein modification > phosphorylation > STE protein kinase superfamily > protein kinase (MAP4K) (9); Protein modification > phosphorylation > STE protein kinase superfamily > protein kinase (MAP3K-WNK) (10)
